Pathway: Selenocompound metabolism - Marinobacterium sp. LSUCC0821
KEGG pathway marl00450
Organism: Marinobacterium sp. LSUCC0821 (Prokaryotes > Bacteria > other Gammaproteobacteria > Marinobacterium)
Derived from the reference map by orthology, which does not show that the pathway is active here.
Only part of this genome's gene assignments is listed here.
Class: Metabolism > Metabolism of other amino acids

## Reactions
L-Selenocysteine => L-Alanine + Hydrogen selenide. L-Selenocysteine + Reduced acceptor <=> Hydrogen selenide + L-Alanine + Acceptor (R03599, EC 4.4.1.16). Catalysed by cysteine desulfurase / selenocysteine lyase: sufS (HH196_05520).
Selenate => Adenylyl selenate. ATP + Selenate <=> Diphosphate + Adenylyl selenate (R04929, EC 2.7.7.4). Catalysed by sulfate adenylyltransferase subunit 1: cysN (HH196_05170); sulfate adenylyltransferase subunit 2: cysD (HH196_05165).
L-Selenocystathionine => Selenohomocysteine. L-Selenocystathionine + H2O <=> Selenohomocysteine + Ammonia + Pyruvate (R04941, EC 4.4.1.13). Catalysed by cysteine-S-conjugate beta-lyase: HH196_11115.
Selenohomocysteine => L-Selenomethionine. Selenohomocysteine + 5-Methyltetrahydropteroyltri-L-glutamate <=> L-Selenomethionine + Tetrahydropteroyltri-L-glutamate (R09365, EC 2.1.1.13). Catalysed by 5-methyltetrahydrofolate--homocysteine methyltransferase: metH (HH196_05115).
L-Selenomethionine => Selenomethionyl-tRNA(Met). ATP + L-Selenomethionine + tRNA(Met) <=> AMP + Diphosphate + Selenomethionyl-tRNA(Met) (R04773, EC 6.1.1.10). Catalysed by methionyl-tRNA synthetase: metG (HH196_02750).
Selenite => Hydrogen selenide. Hydrogen selenide + 3 NADP+ + 3 H2O <=> Selenite + 3 NADPH + 5 H+ (R03596, EC 1.8.1.9). Catalysed by thioredoxin reductase (NADPH): trxB (HH196_03760).
Methylselenic acid => Methaneselenol. 2 NADPH + 2 H+ + Methylselenic acid <=> 2 NADP+ + 2 H2O + Methaneselenol (R09372, EC 1.8.1.9). Catalysed by thioredoxin reductase (NADPH): trxB.
